Pathway: Taurine and hypotaurine metabolism - Gordonia phthalatica
KEGG pathway goq00430
Organism: Gordonia phthalatica (Prokaryotes > Bacteria > Actinomycetota > Gordonia)
The steps and any description are KEGG's general ones. This genome's genes are matched to them by orthology.
Class: Metabolism > Metabolism of other amino acids

Phosphate acetyltransferase-acetate kinase pathway, acetyl-CoA => acetate (module M00579, complete in this genome):
Step 1: Acetyl-CoA <=> Acetyl phosphate. Acetyl-CoA + Orthophosphate <=> CoA + Acetyl phosphate (R00230, EC 2.3.1.8). Catalysed by phosphate acetyltransferase: ACH46_19005.
Step 2: Acetyl phosphate <=> Acetate. ATP + Acetate <=> ADP + Acetyl phosphate (R00315, EC 2.7.2.1). Catalysed by acetate kinase: ACH46_19000.

Further reactions:
  L-Cysteate => Taurine. L-Cysteate <=> Taurine + CO2 (R01682, EC 4.1.1.15). Catalysed by glutamate decarboxylase: ACH46_02280.
  L-Glutamate => 2-Oxoglutarate. L-Glutamate + NAD+ + H2O <=> 2-Oxoglutarate + Ammonia + NADH + H+ (R00243, EC 1.4.1.2). Catalysed by glutamate dehydrogenase: ACH46_08085.
  3-Sulfino-L-alanine => Hypotaurine. 3-Sulfino-L-alanine <=> Hypotaurine + CO2 (R02466, EC 4.1.1.15). Catalysed by glutamate decarboxylase: ACH46_02280.

Compounds on the reference map, across all species:
Pyruvate; Acetyl-CoA; L-Glutamate; 2-Oxoglutarate; Acetate; L-Alanine; Acetaldehyde; Sulfite; L-Cysteine; Acetyl phosphate; Taurine; L-Cysteate; Hypotaurine; Sulfoacetaldehyde; 3-Sulfino-L-alanine; Cysteamine; Taurocyamine; N-Phosphotaurocyamine; Taurocholate; 2-Hydroxyethanesulfonate; 5-L-Glutamyl-taurine; Aminoacetaldehyde; Sulfoacetate; Sulfoacetyl-CoA

Modules complete in this genome:
  Phosphate acetyltransferase-acetate kinase pathway, acetyl-CoA => acetate (M00579)

Related pathways:
  Cysteine and methionine metabolism; Cyanoamino acid metabolism; Glutathione metabolism; Pyruvate metabolism; Sulfur metabolism
